A KEGG organism pathway
Organism: Klebsiella ornithinolytica S12 (Prokaryotes > Bacteria > Enterobacteria > Klebsiella)
Genes are placed on KEGG's reference pathway by orthology. The organism may not use every step.

Reaction sequence 1
1. Chorismate <=> Isochorismate (R01717, EC 5.4.4.2). Catalysed by isochorismate synthase: TE10_08880; menaquinone-specific isochorismate synthase: TE10_20185.
2. Isochorismate => 2-Succinyl-5-enolpyruvyl-6-hydroxy-3-cyclohexene-1-carboxylate. Isochorismate + 2-Oxoglutarate <=> 2-Succinyl-5-enolpyruvyl-6-hydroxy-3-cyclohexene-1-carboxylate + CO2 (R08165, EC 2.2.1.9). Catalysed by 2-succinyl-5-enolpyruvyl-6-hydroxy-3-cyclohexene-1-carboxylate synthase: TE10_20180.
3. 2-Succinyl-5-enolpyruvyl-6-hydroxy-3-cyclohexene-1-carboxylate => (1R,6R)-6-Hydroxy-2-succinylcyclohexa-2,4-diene-1-carboxylate. 2-Succinyl-5-enolpyruvyl-6-hydroxy-3-cyclohexene-1-carboxylate <=> (1R,6R)-6-Hydroxy-2-succinylcyclohexa-2,4-diene-1-carboxylate + Pyruvate (R08166, EC 4.2.99.20). Catalysed by 2-succinyl-6-hydroxy-2,4-cyclohexadiene-1-carboxylate synthase: TE10_20175.
4. (1R,6R)-6-Hydroxy-2-succinylcyclohexa-2,4-diene-1-carboxylate => 2-Succinylbenzoate. 2-Succinylbenzoate + H2O <=> (1R,6R)-6-Hydroxy-2-succinylcyclohexa-2,4-diene-1-carboxylate (R04031, EC 4.2.1.113). Catalysed by o-succinylbenzoate synthase: TE10_20165.
5. 2-Succinylbenzoate => 2-Succinylbenzoyl-CoA. ATP + 2-Succinylbenzoate + CoA <=> AMP + Diphosphate + 2-Succinylbenzoyl-CoA (R04030, EC 6.2.1.26). Catalysed by o-succinylbenzoate---CoA ligase: TE10_20160.
6. 2-Succinylbenzoyl-CoA <=> 1,4-Dihydroxy-2-naphthoyl-CoA. 2-Succinylbenzoyl-CoA <=> 1,4-Dihydroxy-2-naphthoyl-CoA + H2O (R07263, EC 4.1.3.36). Catalysed by naphthoate synthase: TE10_20170.
7. 1,4-Dihydroxy-2-naphthoyl-CoA => 1,4-Dihydroxy-2-naphthoate. 1,4-Dihydroxy-2-naphthoyl-CoA + H2O <=> 1,4-Dihydroxy-2-naphthoate + CoA (R07262, EC 3.1.2.28). Catalysed by 1,4-dihydroxy-2-naphthoyl-CoA hydrolase: TE10_17265.
8. 1,4-Dihydroxy-2-naphthoate + all-trans-Polyprenyl diphosphate => Demethylmenaquinol. all-trans-Polyprenyl diphosphate + 1,4-Dihydroxy-2-naphthoate <=> Demethylmenaquinol + Diphosphate + CO2 (R10757, EC 2.5.1.74). Catalysed by 1,4-dihydroxy-2-naphthoate polyprenyltransferase: TE10_02770.
9. Demethylmenaquinol => Menaquinol. Demethylmenaquinol + S-Adenosyl-L-methionine <=> Menaquinol + S-Adenosyl-L-homocysteine (R09736, EC 2.1.1.163). Catalysed by demethylmenaquinone methyltransferase / 2-methoxy-6-polyprenyl-1,4-benzoquinol methylase: ubiE (TE10_03275).

Reaction sequence 2
1. Chorismate <=> 4-Hydroxybenzoate. 4-Hydroxybenzoate + Pyruvate <=> Chorismate (R01302, EC 4.1.3.40). Catalysed by chorismate lyase: ubiC (TE10_03730).
2. 4-Hydroxybenzoate + all-trans-Polyprenyl diphosphate => 4-Hydroxy-3-polyprenylbenzoate. all-trans-Polyprenyl diphosphate + 4-Hydroxybenzoate <=> 4-Hydroxy-3-polyprenylbenzoate + Diphosphate (R05000, EC 2.5.1.39). Catalysed by 4-hydroxybenzoate polyprenyltransferase: ubiA (TE10_03735).
3. 4-Hydroxy-3-polyprenylbenzoate => 2-Polyprenylphenol. 2-Polyprenylphenol + CO2 <=> 4-Hydroxy-3-polyprenylbenzoate (R04985, EC 4.1.1.98). Catalysed by 4-hydroxy-3-polyprenylbenzoate decarboxylase: TE10_03315; flavin prenyltransferase: TE10_20420.
4. 2-Polyprenylphenol => 2-Polyprenyl-6-hydroxyphenol. 2-Polyprenylphenol + NADPH + H+ + Oxygen <=> 2-Polyprenyl-6-hydroxyphenol + NADP+ + H2O (R08768, EC 1.14.13.240). Catalysed by 2-polyprenylphenol 6-hydroxylase: TE10_23610.
5. 2-Polyprenyl-6-hydroxyphenol => 2-Polyprenyl-6-methoxyphenol. 2-Polyprenyl-6-hydroxyphenol + S-Adenosyl-L-methionine <=> 2-Polyprenyl-6-methoxyphenol + S-Adenosyl-L-homocysteine (R08769, EC 2.1.1.222). Catalysed by 2-polyprenyl-6-hydroxyphenyl methylase / 3-demethylubiquinone-9 3-methyltransferase: TE10_20075.
6. 2-Polyprenyl-6-methoxyphenol => 2-Methoxy-6-all-trans-polyprenyl-1,4-benzoquinol. 2-Polyprenyl-6-methoxyphenol + Oxygen <=> 2-Methoxy-6-all-trans-polyprenyl-1,4-benzoquinol + H2O (R12658, EC 1.14.13.-). Catalysed by 2-octaprenyl-6-methoxyphenol hydroxylase: TE10_23615.
7. 2-Methoxy-6-all-trans-polyprenyl-1,4-benzoquinol => 5-Methoxy-2-methyl-3-(all-trans-polyprenyl)benzene-1,4-diol. S-Adenosyl-L-methionine + 2-Methoxy-6-all-trans-polyprenyl-1,4-benzoquinol <=> S-Adenosyl-L-homocysteine + 5-Methoxy-2-methyl-3-(all-trans-polyprenyl)benzene-1,4-diol (R09737, EC 2.1.1.201). Catalysed by demethylmenaquinone methyltransferase / 2-methoxy-6-polyprenyl-1,4-benzoquinol methylase: ubiE.
8. 5-Methoxy-2-methyl-3-(all-trans-polyprenyl)benzene-1,4-diol => 3-Demethylubiquinol. 5-Methoxy-2-methyl-3-(all-trans-polyprenyl)benzene-1,4-diol + Reduced acceptor + Oxygen <=> 3-Demethylubiquinol + Acceptor + H2O (R12067, EC 1.14.99.60). Catalysed by 3-demethoxyubiquinol 3-hydroxylase: ubiF (TE10_09240).
9. 3-Demethylubiquinol => Ubiquinol. S-Adenosyl-L-methionine + 3-Demethylubiquinol <=> S-Adenosyl-L-homocysteine + Ubiquinol (R12657, EC 2.1.1.64). Catalysed by 2-polyprenyl-6-hydroxyphenyl methylase / 3-demethylubiquinone-9 3-methyltransferase: TE10_20075.

Reaction sequence 3
1. Chorismate <=> 4-Hydroxybenzoate. Reaction R01302 (ubiC), as in step 1 of reaction sequence 2.
2. 4-Hydroxybenzoate + all-trans-Polyprenyl diphosphate => 4-Hydroxy-3-polyprenylbenzoate. Reaction R05000 (ubiA), as in step 2 of reaction sequence 2.
3. 4-Hydroxy-3-polyprenylbenzoate => 2-Polyprenylphenol. Reaction R04985 (TE10_03315, TE10_20420), as in step 3 of reaction sequence 2.
4. 2-Polyprenylphenol => 2-Polyprenyl-6-hydroxyphenol. 2-Polyprenylphenol + Prephenate + Acceptor <=> 2-Polyprenyl-6-hydroxyphenol + Phenylpyruvate + CO2 + Reduced acceptor (R13439, EC 1.97.1.15). Catalysed by 2-(all-trans-polyprenyl)phenol 6-hydroxylase (prephenate) UbiU: TE10_24790; 2-(all-trans-polyprenyl)phenol 6-hydroxylase (prephenate) UbiV: TE10_24795.
5. 2-Polyprenyl-6-hydroxyphenol => 2-Polyprenyl-6-methoxyphenol. Reaction R08769 (TE10_20075), as in step 5 of reaction sequence 2.
6. 2-Polyprenyl-6-methoxyphenol => 2-Methoxy-6-all-trans-polyprenyl-1,4-benzoquinol. 2-Polyprenyl-6-methoxyphenol + Prephenate + Acceptor <=> 2-Methoxy-6-all-trans-polyprenyl-1,4-benzoquinol + Phenylpyruvate + CO2 + Reduced acceptor (R13440, EC 1.97.1.15). Catalysed by 2-(all-trans-polyprenyl)phenol 6-hydroxylase (prephenate) UbiU: TE10_24790; 2-(all-trans-polyprenyl)phenol 6-hydroxylase (prephenate) UbiV: TE10_24795.
7. 2-Methoxy-6-all-trans-polyprenyl-1,4-benzoquinol => 5-Methoxy-2-methyl-3-(all-trans-polyprenyl)benzene-1,4-diol. Reaction R09737 (ubiE), as in step 7 of reaction sequence 2.
8. 5-Methoxy-2-methyl-3-(all-trans-polyprenyl)benzene-1,4-diol => 3-Demethylubiquinol. 5-Methoxy-2-methyl-3-(all-trans-polyprenyl)benzene-1,4-diol + Prephenate + Acceptor <=> 3-Demethylubiquinol + Phenylpyruvate + CO2 + Reduced acceptor (R13441, EC 1.97.1.15). Catalysed by 2-(all-trans-polyprenyl)phenol 6-hydroxylase (prephenate) UbiU: TE10_24790; 2-(all-trans-polyprenyl)phenol 6-hydroxylase (prephenate) UbiV: TE10_24795.
9. 3-Demethylubiquinol => Ubiquinol. Reaction R12657 (TE10_20075), as in step 9 of reaction sequence 2.

Further reactions
Phylloquinone => Phylloquinol. Phylloquinone + NADH + H+ <=> Phylloquinol + NAD+ (R03816, EC 1.6.5.2). Catalysed by NAD(P)H dehydrogenase (quinone): TE10_04195, TE10_05330; NAD(P)H dehydrogenase (quinone): TE10_11050; NAD(P)H dehydrogenase (quinone): TE10_04505.
Links 2-Polyprenyl-3-methyl-6-methoxy-1,4-benzoquinone and 2-Polyprenyl-3-methyl-5-hydroxy-6-methoxy-1,4-benzoquinone. 2-Polyprenyl-3-methyl-6-methoxy-1,4-benzoquinone + Reduced acceptor + Oxygen <=> 2-Polyprenyl-3-methyl-5-hydroxy-6-methoxy-1,4-benzoquinone + Acceptor + H2O (R08775, EC 1.14.13.-). Catalysed by 3-demethoxyubiquinol 3-hydroxylase: ubiF.
Menaquinone => Menaquinol. Menaquinone + H+ + NADH <=> Menaquinol + NAD+ (R02964, EC 1.6.5.2). Catalysed by NAD(P)H dehydrogenase (quinone): TE10_04195, TE10_05330; NAD(P)H dehydrogenase (quinone): TE10_11050; NAD(P)H dehydrogenase (quinone): TE10_04505.
2-Polyprenyl-6-methoxyphenol + Oxygen <=> 2-Polyprenyl-6-methoxy-1,4-benzoquinone + H2O (R08773, EC 1.14.13.-). Catalysed by 2-octaprenyl-6-methoxyphenol hydroxylase: TE10_23615.
2-Polyprenyl-6-methoxy-1,4-benzoquinone + S-Adenosyl-L-methionine <=> 2-Polyprenyl-3-methyl-6-methoxy-1,4-benzoquinone + S-Adenosyl-L-homocysteine (R08774). Catalysed by demethylmenaquinone methyltransferase / 2-methoxy-6-polyprenyl-1,4-benzoquinol methylase: ubiE.

Other genes on the map
TE10_24785: hypothetical protein [K24843]

Name of this pathway: Ubiquinone and other terpenoid-quinone biosynthesis - Klebsiella ornithinolytica S12
KEGG pathway ron00130
Class: Metabolism > Metabolism of cofactors and vitamins

Modules complete in this genome
Menaquinone biosynthesis, chorismate (+ polyprenyl-PP) => menaquinol (M00116)
Ubiquinone biosynthesis, prokaryotes, chorismate (+ polyprenyl-PP) => ubiquinol (M00117)
Ubiquinone biosynthesis, O2-independent, prokaryotes, chorismate (+ polyprenyl-PP) => ubiquinol (M00989)
